Organism: Daucus carota
Source: MapMan bin assignment (PLAZA 5.0)

Large subunit gamma (2):
DCAR_024138, DCAR_031089

Large subunit beta (2):
DCAR_005564, DCAR_008367

Medium subunit mu (3):
DCAR_031137, DCAR_007062, DCAR_016035

Small subunit sigma (1):
DCAR_009850

MapMan bin: Vesicle trafficking > post-Golgi trafficking > clathrin coated vesicle (CCV) machinery > AP-1 trans-Golgi network cargo adaptor complex
Identifier: 22.3.1.2
Parent bin: Vesicle trafficking > post-Golgi trafficking > clathrin coated vesicle (CCV) machinery
Child terms with annotated genes: Vesicle trafficking > post-Golgi trafficking > clathrin coated vesicle (CCV) machinery > AP-1 trans-Golgi network cargo adaptor complex > large subunit gamma (AP1G) (2); Vesicle trafficking > post-Golgi trafficking > clathrin coated vesicle (CCV) machinery > AP-1 trans-Golgi network cargo adaptor complex > large subunit beta (AP1/2B) (2); Vesicle trafficking > post-Golgi trafficking > clathrin coated vesicle (CCV) machinery > AP-1 trans-Golgi network cargo adaptor complex > medium subunit mu (AP1M) (3); Vesicle trafficking > post-Golgi trafficking > clathrin coated vesicle (CCV) machinery > AP-1 trans-Golgi network cargo adaptor complex > small subunit sigma (AP1S) (1)
